Protein biosynthesis > translation initiation > Pre-Initiation Complex (PIC) module > eIF2 Met-tRNA binding factor activity > eIF2 Met-tRNA binding factor complex > component eIF2-gamma
Selaginella moellendorffii, MapMan bin assignment (PLAZA 5.0)

Identifier: 17.4.1.2.1.3
Parent bin: Protein biosynthesis > translation initiation > Pre-Initiation Complex (PIC) module > eIF2 Met-tRNA binding factor activity > eIF2 Met-tRNA binding factor complex

Genes assigned to this bin (1):
- SMO134G0097
